Teichoic acid biosynthesis in Anaerovibrio lipolyticus

Class: Cell wall biogenesis. Proteins placed by automatic annotation (unreviewed entries).

Member: N-acetylglucosaminyldiphosphoundecaprenol N-acetyl-beta-D-mannosaminyltransferase (EC 2.4.1.187). Genes: NZ47_06650 (A0A0B2JZE6)
  UDP-N-acetyl-alpha-D-mannosamine + N-acetyl-alpha-D-glucosaminyl-di-trans,octa-cis-undecaprenyl diphosphate = N-acetyl-beta-D-mannosaminyl-(1->4)-N-acetyl-alpha-D-glucosaminyl di-trans,octa-cis-undecaprenyl diphosphate + UDP + H(+) [RHEA:16053]
